Organism: Macaca mulatta

Ligands in cell-cell communication lists:
- BTC: listed by ConnectomeDB2025; inferred from the human pair; PMID 9312020
- EGF: listed by ConnectomeDB2025; inferred from the human pair; PMID 12093292
- HBEGF: listed by ConnectomeDB2025; inferred from the human pair; PMID 8626392
- L1CAM: listed by ConnectomeDB2025; inferred from the human pair; PMID 22815787
- NRG1: listed by ConnectomeDB2025; inferred from the human pair; PMID 10214951, 10348342, 10995872, 11555649, 22891299, 24036211, 7514177, 7592681, 8702572, 9565587
- NRG2: listed by ConnectomeDB2025; inferred from the human pair; PMID 9168114, 9168115
- NRG3: listed by ConnectomeDB2025; inferred from the human pair; PMID 9772300
- PLA2G2A: listed by ConnectomeDB2025; inferred from the human pair; PMID 28440478
- S100A4: listed by ConnectomeDB2025; inferred from the human pair; PMID 30083275

Receptor: ERBB3